A KEGG organism pathway
Organism: Ailuropoda melanoleuca (giant panda) (Eukaryotes > Animals > Mammals > Carnivora) (part 1 of 2)
Genes are placed on KEGG's reference pathway by orthology. The organism may not use every step.

[Interactions and regulation (reference wiring, genes placed by orthology)]
* Key: -> activation, -| inhibition, => induced expression, =| repressed expression, --- binding, -+- dissociation, ..> indirect effect, -/- lost interaction, ... state change.
* Testosterone -> AR
* Dihydrotestosterone -> AR
* the complex of AR + HSP90AB1 group (HSP90AB1, HSP90AA1, HSP90B1, 117803466 [HSP90A]) -> AR
* Progesterone/Flutamide/Estradiol-17beta -> AR
* Cholesterol --- SHH
* SHH -| PTCH1
* PTCH1 -| SMO
* SMO -> SUFU
* SUFU -/- GLI1/GLI2/GLI3
* GLI1/GLI2/GLI3 => BMP2/BMP4; GLI1; WNT1 group (WNT1, WNT2, WNT2B, WNT3, WNT3A, WNT4, WNT5A, WNT5B, WNT6, WNT7A, WNT7B, WNT8B, WNT8A, WNT9B, WNT9A, WNT10B, WNT10A, WNT11, WNT16, 100467643 [WNT10]); HHIP; PTCH1/PTCH2
* JAG1/JAG2 -> NOTCH1 group (NOTCH1, NOTCH2, NOTCH3, NOTCH4)
* NOTCH1 group => ERBB2; HES1; HEY2/HEYL/HEY1; FLT4
* DLL4/DLL3/DLL1 -> NOTCH1 group
* Fumarate -| EGLN3/EGLN2/EGLN1
* EGLN3/EGLN2/EGLN1 -/- HIF1A/EPAS1
* HIF1A/EPAS1 => SLC2A1; VEGFA group (VEGFA, VEGFB, PGF, VEGFD, VEGFC); PDGFB; TGFB1/TGFB2/TGFB3; TGFA
* HIF1A/EPAS1 --- ARNT/ARNT2; CREBBP/EP300
* the complex of ELOB + ELOC + VHL + CUL2 -/- HIF1A/EPAS1
* Acrolein -| KEAP1
* KEAP1 -| NFE2L2
* NFE2L2 => HMOX1; NQO1; MGST2 group (MGST2, MGST3, GSTT2B, GSTO1, GSTM3, GSTO2, MGST1, GSTP1, 100466745 [GST], 100471068 [GST], 100476661 [GST], 100482926 [GST], 100483181 [GST], 100483428 [GST], 100480698 [GST], 100480947 [GST], 100476410 [GST], 117801028 [GST], 100466491 [GST]); TXNRD1/TXNRD3/TXNRD2
* 4-Hydroxynonenal -| KEAP1
* Superoxide -| KEAP1
* Hydrogen peroxide -| KEAP1
* Hydroperoxyl radical -| KEAP1
* Hydroxyl radical -| KEAP1
* FASLG -> FAS
* FAS -> FADD
* FADD -> CASP8
* CASP8 -> BID
* BID ..> CYCS/105241648 [CYC]
* CYCS/105241648 [CYC] -> CASP9
* CYCS/105241648 [CYC] --- APAF1
* CASP9 -> CASP3/CASP7
* TGFB1/TGFB2/TGFB3 -> the complex of TGFBR1 + TGFBR2
* the complex of TGFBR1 + TGFBR2 -/- SMAD2/SMAD3
* SMAD2/SMAD3 --- SMAD4
* CASP3 -> DCC
* DCC -/- the complex of CASP9 + APPL1
* the complex of CASP9 + APPL1 -/- CASP3
* KIF7 --- SUFU
* Nitric oxide -| KEAP1
* BCL2L1 -| BAX; BAK1
* BAK1 -> CYCS/105241648 [CYC]
* BAX -> CYCS/105241648 [CYC]
* PMAIP1 -| BCL2
* BCL2 -| BAX
* BAD -| BCL2
* 100474559 [BBC3] -| BCL2
* BCL2L11 -| BCL2
* MECOM -> the complex of CTBP1/CTBP2 + HDAC1/HDAC2
* WNT1 group -> the complex of FZD1 group (FZD1, FZD7, FZD2, FZD3, FZD4, FZD5, FZD8, FZD6, FZD10, FZD9) + LRP5/LRP6
* the complex of FZD1 group + LRP5/LRP6 -> DVL3/DVL1/DVL2
* DVL3/DVL1/DVL2 -| GSK3B
* GSK3B -/- CTNNB1
* CTNNB1 -> TCF7 group (TCF7, TCF7L1, TCF7L2, LEF1)
* TCF7 group => BIRC5; MYC; CCND1
* F2 -> F2R group (F2R, F2RL3, LPAR1, LPAR2, LPAR3, LPAR4, LPAR5, LPAR6, AGTR1); CXCR4
* AGT -> F2R group; CXCR4
* FRAT1/FRAT2 --- DVL3/DVL1/DVL2
* RUNX1/MECOM -> the complex of CTBP1/CTBP2 + HDAC1/HDAC2
* Prostaglandin E2 -> PTGER1 group (PTGER1, PTGER2, PTGER3, PTGER4)
* CXCL12 -> CXCR4
* 1-Acyl-sn-glycerol 3-phosphate -> F2R group; CXCR4
* 100472171 [CDKN2A] -/- MDM2
* MDM2 -| TP53
* TP53 -/- CDKN1A; GADD45A/GADD45B/GADD45G; BAK1; POLK; BAX; DDB2
* CDKN1A -| the complex of CCND1/CCND2/CCND3 + CDK4/CDK6
* the complex of CCND1/CCND2/CCND3 + CDK4/CDK6 phosphorylates RB1
* RB1 -+- E2F1/E2F2/E2F3
* COL4A4 group (COL4A4, COL4A1, COL4A2, COL4A6, COL4A5, COL4A3, LAMA2, LAMA1, LAMA3, LAMA5, LAMA4, LAMB1, LAMB2, LAMB3, LAMB4, LAMC1, LAMC2, LAMC3, FN1) -> the complex of ITGB1 + ITGA2 group (ITGA2, ITGA2B, ITGA3, ITGA6, ITGAV)
* the complex of ITGB1 + ITGA2 group -> PTK2
* PTK2 -> PIK3CB group (PIK3CB, PIK3CA, PIK3CD, PIK3R2, PIK3R1, PIK3R3)
* PIK3CB group -> Phosphatidylinositol-3,4,5-trisphosphate
* Phosphatidylinositol-3,4,5-trisphosphate -> AKT2/AKT3/AKT1
* AKT2/AKT3/AKT1 -| GSK3B; CASP9; BAD; FOXO1; CDKN1B; CDKN1A (phosphorylation)
* AKT2/AKT3/AKT1 -> CHUK/IKBKB/IKBKG; MTOR; MDM2 (phosphorylation)
* CHUK/IKBKB/IKBKG phosphorylates NFKBIA
* NFKBIA -+- NFKB1/NFKB2/RELA
* NFKB1/NFKB2/RELA => PTGS2; NOS2; BCL2; BIRC2 group (BIRC2, XIAP, BIRC7, 100477152 [BIRC2_3]); BCL2L1; TRAF1 group (TRAF1, TRAF2, TRAF3, TRAF4, TRAF5, TRAF6); CCND1
* MTOR -> RPS6KB1/RPS6KB2 (phosphorylation)
* BAD -| BCL2L1
* F2 -> BDKRB1 group (BDKRB1, BDKRB2, EDNRA, EDNRB)
* BDKRB1 group -> GNAQ/GNA11
* GNAQ/GNA11 -> PLCB1 group (PLCB1, PLCB4, PLCB3, PLCB2)
* PLCB1 group -> D-myo-Inositol 1,4,5-trisphosphate; Diacylglycerol; Calcium cation
* Calcium cation -> RASGRP1 group (RASGRP1, RASGRP2, RASGRP3, RASGRP4)
* RASGRP1 group -> KRAS/HRAS/NRAS
* KRAS/HRAS/NRAS -> ARAF/BRAF/RAF1; PIK3CB group; RASSF1; 100472281 [RALGDS]
* ARAF/BRAF/RAF1 -> MAP2K1/MAP2K2 (phosphorylation)
* MAP2K1/MAP2K2 -> MAPK1/MAPK3 (phosphorylation)
* MAPK1/MAPK3 -> JUN; FOS; MYC; ETS1; RPS6KA5 (phosphorylation)
* MYC => VEGFA group; CXCL8; MMP1 group (MMP1, MMP2, MMP9, 100481181 [MMP1]); CCND1; CDK4
* FOS => VEGFA group; CXCL8; MMP1 group; CCND1; CDK4
* JUN => VEGFA group; CXCL8; MMP1 group; CCND1; CDK4
* RPS6KA5 => MYC
* ETS1 => VEGFA group; MMP1 group; CXCL8; CCND1; CDK4
* RASSF1 -/- STK4; CCND1
* 100472281 [RALGDS] -> RALA/RALB; RAC1 group (RAC1, RAC2, RAC3, RHOA)
* RAC1 group ..> MAPK10/MAPK8/MAPK9
* RALA/RALB -> RALBP1; PLD2/PLD1
* PLD2/PLD1 -> Phosphatidate
* RALBP1 -| CDC42 group (CDC42, RAC1, RAC2, RAC3)
* Diacylglycerol -> PRKCA/PRKCB/PRKCG; RASGRP1 group
* KNG1 -> BDKRB1 group
* EDN1 -> BDKRB1 group
* BCR/ABL1 -> STAT5B/100469683 [STAT5A]; GRB2
* BCR/ABL1 -> the complex of CRKL/CRK + CBL (phosphorylation)
* the complex of CRKL/CRK + CBL -> PIK3CB group
* STAT5B/100469683 [STAT5A] => BCL2L1; PIM1/PIM2
* GRB2 -> SOS2/SOS1
* SOS2/SOS1 -> KRAS/HRAS/NRAS
* PTEN -/- Phosphatidylinositol-3,4,5-trisphosphate
* NKX3-1 -/- AKT2/AKT3/AKT1
* 100472171 [CDKN2A] -/- the complex of CCND1/CCND2/CCND3 + CDK4/CDK6
* TERT -> DNA
* the complex of MYC + MAX -| ZBTB17
* the complex of MYC + MAX => CKS1B/CKS2/117796039 [CKS1]
* ZBTB17 => 100473431 [CDKN2B]
* 100473431 [CDKN2B] -| the complex of CCND1/CCND2/CCND3 + CDK4/CDK6
* CKS1B/CKS2/117796039 [CKS1] -> the complex of SKP2 + SKP1/CUL1
* the complex of SKP2 + SKP1/CUL1 -| CDKN1B
* CDKN1B -| the complex of CDK2 + CCNE1/CCNE2
* the complex of CDK2 + CCNE1/CCNE2 phosphorylates RB1
* AGT -> BDKRB1 group
* IL2 group (IL2, IL3, IL4, IL5, IL6, IL7, IL12A, IL12B, IL13, IL15, IL23A, EPO, IFNG, 117803984 [IL6], 100476812 [IFNA], 100477312 [IFNA], 100477562 [IFNA], 100478321 [IFNA], 100478068 [IFNA]) -> IL2RA group (IL2RA, IL2RB, IL2RG, IL3RA, IL4R, CSF2RB, IL5RA, IL6R, IL6ST, IL7R, IL12RB1, IL12RB2, IL13RA1, IL15RA, IL23R, EPOR, IFNAR1, IFNAR2, IFNGR1, IFNGR2)
* IL2RA group -> JAK1/JAK2/JAK3
* JAK1/JAK2/JAK3 -> STAT3; STAT1; STAT5B/100469683 [STAT5A]; STAT2/STAT4/STAT6 (phosphorylation)
* STAT3 => VEGFA group
* STAT1 => VEGFA group
* PDGFA/PDGFB -> PDGFRA/PDGFRB
* PDGFRA/PDGFRB -> PLCG1/PLCG2; GRB2; PIK3CB group
* PLCG1/PLCG2 -> Diacylglycerol; Calcium cation
* PRKCA/PRKCB/PRKCG -> ARAF/BRAF/RAF1; ELK1
* PRKCA/PRKCB/PRKCG ..> KRAS/HRAS/NRAS
* Calcium cation -> PRKCA/PRKCB/PRKCG; CALML6 group (CALML6, CALM2, CALM1, CALM3, CALML4, 100484519 [CALM], 100484770 [CALM], 117799706 [CALM])
* CALML6 group -> CAMK2A group (CAMK2A, CAMK2D, CAMK2G, CAMK2B)
* CAMK2A group -> KRAS/HRAS/NRAS (indirect effect)
* IGF1/IGF2 -> IGF1R
* IGF1R -> PLCG1/PLCG2; GRB2; PIK3CB group
* KITLG -> KIT
* KIT -> PIK3CB group; GRB2
* ERBB2 -> PIK3CB group; JAK1/JAK2/JAK3
* FLT3 -> PIK3CB group; GRB2
* EML4/ALK -> JAK1/JAK2/JAK3; PIK3CB group
* EML4/ALK -> KRAS/HRAS/NRAS (indirect effect)
* RASSF5 --- RASSF1
* HGF -> MET
* MET -> GRB2
* FGF1 group (FGF1, FGF2, FGF8, FGF17, FGF5, FGF20, FGF7, FGF18, FGF6, FGF9, FGF16, FGF10, FGF22, FGF19, FGF21, FGF23, 100470803 [FGF]) -> FGFR1 group (FGFR1, FGFR2, FGFR3, FGFR4)
* FGFR1 group -> GRB2
* TPM3 group (TPM3, TPR, TFG, 117799607 [TPM3]) ..> KRAS/HRAS/NRAS
* RET/CCDC6/NCOA4 ..> KRAS/HRAS/NRAS
* RASSF1 -/- KRAS/HRAS/NRAS
* DAPK1/DAPK2/DAPK3 -/- MAPK1/MAPK3
* PAX8/PPARG --- RXRA/RXRB/RXRG
* Estradiol-17beta --- the complex of NCOA1/NCOA3 + FOS/JUN/SP1 + ESR1/ESR2
* the complex of NCOA1/NCOA3 + FOS/JUN/SP1 + ESR1/ESR2 => CCND1; MYC; PPARD
* ZBTB16/RARA => JUP; CCNA2/CCNA1
* JUP => PPARD; MYC; CCND1
* JUP --- TCF7 group
* PML/RARA -| SPI1
* PML/RARA => JUP; CCNA2/CCNA1
* SPI1 -/- CSF3R; CSF2RA/105238364 [CSF2RA]; CSF1R
* RUNX1/RUNX1T1 -| SPI1; CEBPA
* RUNX1/RUNX1T1 => JUP
* RUNX1/RUNX1T1 -/- CSF1R
* CEBPA -/- CSF3R; IL6/117803984 [IL6]; E2F1/E2F2/E2F3; MYC
* RUNX1 -/- CSF1R
* EML4/ALK -> PLCG1/PLCG2
* Retinoate/9-cis-Retinoic acid -/- the complex of RARB + RXRA/RXRB/RXRG
* Estradiol-17beta --- ESR1/ESR2

[Genes]
* DCC (105235553): netrin receptor DCC isoform X1 [K06765]
* CASP3 (100469056): caspase-3-like [K02187; EC 3.4.22.56]
* CASP9 (100483760): caspase-9-like [K04399; EC 3.4.22.62]
* APPL1 (100463883): DCC-interacting protein 13-alpha isoform X1 [K08733]
* CDH1 (100475573): cadherin-1-like [K05689]
* 105240970: LOW QUALITY PROTEIN: cadherin-1 [K05689]
* CTNNB1 (100477834): catenin beta-1-like [K02105]
* CTNNA1 (100483944): catenin (cadherin-associated protein), alpha 1, 102kDa [K05691]
* 100470940: catenin alpha-2 isoform X1 [K05691]
* 105241995: catenin alpha-2 [K05691]
* CTNNA3 (105234678): catenin alpha-3 [K05691]
* AXIN1 (100473018): axin-1-like [K02157]
* AXIN2 (100477069): axin-2-like [K04385]
* APC (100472257): adenomatous polyposis coli [K02085]
* APC2 (100465768): adenomatous polyposis coli protein 2-like [K02085]
* GSK3B (100479224): glycogen synthase kinase 3 beta [K03083; EC 2.7.11.26]
* TCF7 (100476528): transcription factor 7-like [K02620]
* TCF7L1 (100480690): transcription factor 7-like 1-like [K04490]
* TCF7L2 (100467719): transcription factor 7-like 2-like [K04491]
* LEF1 (100465982): lymphoid enhancer-binding factor 1 [K04492]
* BIRC5 (100475314): baculoviral IAP repeat containing 5 [K08731]
* MYC (100464396): myc proto-oncogene protein-like [K04377]
* CCND1 (100469787): g1/S-specific cyclin-D1-like [K04503]
* WNT1 (100475007): proto-oncogene Wnt-1-like [K03209]
* WNT2 (100480237): protein Wnt-2-like [K00182]
* WNT2B (100481665): wingless-type MMTV integration site family, member 2B [K00182]
* WNT3 (100471555): proto-oncogene Wnt-3-like [K00312]
* WNT3A (100473835): protein Wnt-3a-like [K00312]
* WNT4 (100468584): protein Wnt-4-like [K00408]
* WNT5A (100484068): protein Wnt-5a-like [K00444]
* WNT5B (100473854): protein Wnt-5b-like [K00444]
* WNT6 (100467896): protein Wnt-6-like [K00445]
* WNT7A (100475153): protein Wnt-7a-like [K00572]
* WNT7B (100474982): wingless-type MMTV integration site family, member 7B [K00572]
* WNT8B (100466672): protein Wnt-8b-like [K00714]
* WNT8A (100481684): protein Wnt-8a-like [K00714]
* WNT9B (100472460): protein Wnt-9b-like [K01064]
* WNT9A (100475103): protein Wnt-9a-like [K01064]
* 100467643: protein Wnt-10a-like [K01357]
* WNT10B (100475265): protein Wnt-10b-like [K01357]
* WNT10A (117795031): LOW QUALITY PROTEIN: protein Wnt-10a [K01357]
* WNT11 (100468561): wingless-type MMTV integration site family, member 11 [K01384]
* WNT16 (100464171): protein Wnt-16-like [K01558]
* FZD1 (100469196): frizzled family receptor 1 [K02432]
* FZD7 (109489608): frizzled-7 [K02432]
* FZD2 (100469249): frizzled-2 [K02235]
* FZD3 (100468831): frizzled family receptor 3 [K02329]
* FZD4 (100470379): frizzled family receptor 4 [K02354]
* FZD5 (100478649): frizzled-5-like [K02375]
* FZD8 (100467779): frizzled-8 [K02375]
* FZD6 (100464621): frizzled-6-like [K02376]
* FZD10 (100479765): frizzled-10-like [K02842]
* FZD9 (100469765): LOW QUALITY PROTEIN: frizzled-9 [K02842]
* LRP5 (100473379): low density lipoprotein receptor-related protein 5 [K03068]
* LRP6 (100477840): low density lipoprotein receptor-related protein 6 [K03068]
* DVL3 (100466067): segment polarity protein dishevelled homolog DVL-3-like [K02353]
* DVL1 (100471972): segment polarity protein dishevelled homolog DVL-1-like [K02353]
* DVL2 (100480005): segment polarity protein dishevelled homolog DVL-2-like [K02353]
* FRAT1 (105236609): proto-oncogene FRAT1 [K03069]
* FRAT2 (117802815): GSK-3-binding protein FRAT2 [K03096]
* F2 (100472871): prothrombin-like [K01313; EC 3.4.21.5]
* AGT (100470137): angiotensinogen [K09821]
* F2R (105240499): proteinase-activated receptor 1 [K03914]
* F2RL3 (100469728): proteinase-activated receptor 4-like [K04236]
* LPAR1 (100479569): lysophosphatidic acid receptor 1-like [K04289]
* LPAR2 (100483313): lysophosphatidic acid receptor 2-like [K04291]
* LPAR3 (100474288): lysophosphatidic acid receptor 3-like [K04294]
* LPAR4 (100477865): lysophosphatidic acid receptor 4-like [K04275]
* LPAR5 (100477983): lysophosphatidic acid receptor 5-like [K08390]
* LPAR6 (100475559): lysophosphatidic acid receptor 6-like [K04273]
* AGTR1 (100471220): angiotensin II receptor, type 1 [K04166]
* GNA12 (100465369): guanine nucleotide-binding protein subunit alpha-12-like [K04346]
* GNA13 (100474482): guanine nucleotide binding protein (G protein), alpha 13 [K04639]
* ARHGEF12 (100471078): Rho guanine nucleotide exchange factor (GEF) 12 [K07532]
* ARHGEF11 (100474673): LOW QUALITY PROTEIN: rho guanine nucleotide exchange factor 11 [K12331]
* ARHGEF1 (100477081): Rho guanine nucleotide exchange factor (GEF) 1 [K12330]
* PLEKHG5 (100472277): pleckstrin homology domain-containing family G member 5 isoform X1 [K19464]
* RHOA (100476723): transforming protein RhoA-like [K04513]
* ROCK1 (100474469): rho-associated protein kinase 1-like [K04514; EC 2.7.11.39]
* ROCK2 (100466003): rho-associated protein kinase 2-like [K04514, K17388; EC 2.7.11.39, 2.7.11.39]
* CXCL12 (100482629): stromal cell-derived factor 1-like [K10031]
* CXCR4 (100468194): c-X-C chemokine receptor type 4-like [K04189]
* GNAI2 (100471767): guanine nucleotide binding protein (G protein), alpha inhibiting activity polypeptide 2 [K04630]
* GNAI1 (100484933): guanine nucleotide-binding protein G(i) subunit alpha-1-like [K04630]
* GNAI3 (100466408): guanine nucleotide-binding protein G(i) subunit alpha [K04630]
* PTGER1 (105238442): prostaglandin E2 receptor EP1 subtype [K04258]
* PTGER2 (100479883): prostaglandin E2 receptor EP2 subtype-like [K04259]
* PTGER3 (100480537): prostaglandin E2 receptor EP3 subtype-like [K04260]
* PTGER4 (100470778): prostaglandin E2 receptor EP4 subtype-like [K04261]
* 100473680: guanine nucleotide-binding protein G(s) subunit alpha isoforms XLas-like [K04632]
* 100469231: neuroendocrine secretory protein 55 [K04632]
* ADCY1 (100472777): adenylate cyclase type 1-like [K08041; EC 4.6.1.1]
* ADCY2 (100473195): adenylate cyclase 2 (brain) [K08042; EC 4.6.1.1]
* ADCY3 (100471164): adenylate cyclase 8 (brain) [K08043; EC 4.6.1.1]
* ADCY4 (100471940): adenylate cyclase 4 [K08044; EC 4.6.1.1]
* ADCY5 (100482519): adenylate cyclase 5 [K08045; EC 4.6.1.1]
* ADCY6 (100476922): adenylate cyclase type 6 isoform X2 [K08046; EC 4.6.1.1]
* ADCY7 (100466965): adenylate cyclase type 7-like [K08047; EC 4.6.1.1]
* ADCY8 (100474121): adenylate cyclase 8 (brain) [K08048; EC 4.6.1.1]
* ADCY9 (100476495): adenylate cyclase 9 [K08049; EC 4.6.1.1]
* PRKACA (100468252): cAMP-dependent protein kinase catalytic subunit alpha-like [K04345; EC 2.7.11.11]
* PRKACB (100469628): cAMP-dependent protein kinase catalytic subunit beta-like [K04345; EC 2.7.11.11]
* GNB1 (100474825): guanine nucleotide-binding protein G(I)/G(S)/G(T) subunit beta-1-like [K04536]
* GNB2 (100484553): guanine nucleotide-binding protein G(I)/G(S)/G(T) subunit beta-2-like [K04537]
* GNB3 (100475485): guanine nucleotide-binding protein G(I)/G(S)/G(T) subunit beta-3-like [K07825]
* GNB4 (100480040): guanine nucleotide binding protein (G protein), beta polypeptide 4 [K04538]
* GNB5 (100467255): guanine nucleotide binding protein (G protein), beta 5 [K04539]
* GNG2 (100482029): guanine nucleotide-binding protein G(I)/G(S)/G(O) subunit gamma-2-like [K07826]
* GNG3 (100483209): guanine nucleotide-binding protein G(I)/G(S)/G(O) subunit gamma-3-like [K04540]
* GNG4 (100468197): guanine nucleotide-binding protein G(I)/G(S)/G(O) subunit gamma-4-like [K04541]
* GNG5 (100476938): guanine nucleotide-binding protein G(I)/G(S)/G(O) subunit gamma-5-like [K04542]
* GNG7 (100483125): guanine nucleotide-binding protein G(I)/G(S)/G(O) subunit gamma-7-like [K04543]
* GNG8 (100471622): guanine nucleotide-binding protein G(I)/G(S)/G(O) subunit gamma-8-like [K04544]
* GNG10 (105236417): guanine nucleotide-binding protein G(I)/G(S)/G(O) subunit gamma-10 [K04545]
* 105236905: guanine nucleotide-binding protein G(I)/G(S)/G(O) subunit gamma-10 [K04545]
* GNG11 (100475394): guanine nucleotide-binding protein G(I)/G(S)/G(O) subunit gamma-11-like [K04546]
* GNG14 (100477221): guanine nucleotide-binding protein G(I)/G(S)/G(O) subunit gamma-12-like [K04347]
* GNG12 (100477225): guanine nucleotide-binding protein G(I)/G(S)/G(O) subunit gamma-12 isoform X1 [K04347]
* GNG13 (100476214): guanine nucleotide-binding protein G(I)/G(S)/G(O) subunit gamma-13-like [K04547]
* GNGT1 (100475635): guanine nucleotide-binding protein G(T) subunit gamma-T1-like [K04548]
* GNGT2 (100476550): guanine nucleotide-binding protein G(I)/G(S)/G(O) subunit gamma-T2-like [K04549]
* COL4A4 (100478914): collagen, type IV, alpha 4 [K06237]
* COL4A1 (100478752): collagen, type IV, alpha 1 [K06237]
* COL4A2 (100479004): collagen alpha-2(IV) chain-like [K06237]
* COL4A6 (100479688): collagen, type IV, alpha 6 [K06237]
* COL4A5 (100480195): collagen alpha-5(IV) chain-like [K06237]
* COL4A3 (100478660): collagen, type IV, alpha 3 (Goodpasture antigen) [K06237]
* LAMA2 (100484712): laminin, alpha 2 [K05637]
* LAMA1 (100465830): laminin, alpha 1 [K05637]
* LAMA3 (100484669): laminin, alpha 3 [K06240]
* LAMA5 (100482780): laminin subunit alpha-5-like [K06240]
* LAMA4 (100472419): laminin subunit alpha-4-like [K06241]
* LAMB1 (100472572): laminin, beta 1 [K05636]
* LAMB2 (100477974): laminin, gamma 1 (formerly LAMB2) [K06243]
* LAMB3 (100465597): laminin, beta 3 [K06244]
* LAMB4 (100477380): laminin, beta 4 [K06245]
* LAMC1 (100476326): laminin, gamma 1 (formerly LAMB2) [K05635]
* LAMC2 (100475077): laminin subunit gamma-2-like [K06246]
* LAMC3 (100477198): laminin subunit gamma-3-like [K06247]
* FN1 (100464134): fibronectin 1 [K05717]
* ITGA2 (100476403): integrin alpha-2-like [K06481]
* ITGA2B (100484185): integrin, alpha 2b (platelet glycoprotein IIb of IIb/IIIa complex, antigen CD41) [K06476]
* ITGA3 (100479748): integrin alpha-3-like [K06482]
* ITGA6 (100474079): integrin, alpha 6 [K06485]
* ITGAV (100483894): integrin alpha-V-like [K06487]
* ITGB1 (100482697): integrin beta-1-like [K05719]
* PTK2 (100464496): focal adhesion kinase 1-like [K05725; EC 2.7.10.2]
* PIK3CB (100463775): phosphatidylinositol-4,5-bisphosphate 3-kinase, catalytic subunit beta [K00922; EC 2.7.1.153]
* PIK3CA (100479294): phosphatidylinositol-4 [K00922; EC 2.7.1.153]
* PIK3CD (100479580): phosphatidylinositol-4 [K00922; EC 2.7.1.153]
* PIK3R2 (100475291): phosphatidylinositol 3-kinase regulatory subunit beta-like [K02649]
* PIK3R1 (100483828): phosphatidylinositol 3-kinase regulatory subunit alpha-like [K02649]
* PIK3R3 (100467916): phosphatidylinositol 3-kinase regulatory subunit gamma-like [K02649]
* PTEN (100469483): phosphatidylinositol-3 [K01110; EC 3.1.3.16, 3.1.3.48, 3.1.3.67]
* NKX3-1 (105235627): homeobox protein Nkx-3.1 [K09348]
* AKT2 (100468763): v-akt murine thymoma viral oncogene homolog 2 [K04456; EC 2.7.11.1]
* AKT3 (100480414): v-akt murine thymoma viral oncogene homolog 3 (protein kinase B, gamma) [K04456; EC 2.7.11.1]
* AKT1 (100465793): RAC-alpha serine/threonine-protein kinase-like [K04456; EC 2.7.11.1]
* CHUK (100464675): conserved helix-loop-helix ubiquitous kinase [K04467; EC 2.7.11.10]
* IKBKB (100471679): inhibitor of kappa light polypeptide gene enhancer in B-cells, kinase beta [K07209; EC 2.7.11.10]
* IKBKG (100470223): inhibitor of kappa light polypeptide gene enhancer in B-cells, kinase gamma [K07210]
* NFKBIA (100466997): NF-kappa-B inhibitor alpha-like [K04734]
* NFKB1 (100467906): nuclear factor NF-kappa-B p105 subunit [K02580]
* NFKB2 (100474781): nuclear factor of kappa light polypeptide gene enhancer in B-cells 2 (p49/p100) [K04469]
* RELA (100480158): transcription factor p65-like [K04735]
* PTGS2 (100481615): prostaglandin G/H synthase 2-like [K11987; EC 1.14.99.1]
* NOS2 (100470060): nitric oxide synthase [K13241; EC 1.14.13.39]
* BCL2 (100484344): apoptosis regulator Bcl-2-like [K02161]
* 100477152: baculoviral IAP repeat-containing protein 3-like [K16060]
* BIRC2 (100477406): baculoviral IAP repeat containing 2 [K16060]
* XIAP (100471203): X-linked inhibitor of apoptosis [K04725; EC 2.3.2.27]
* BIRC7 (100483031): baculoviral IAP repeat-containing protein 7-like [K16061]
* BCL2L1 (100469922): bcl-2-like protein 1-like [K04570]
* TRAF1 (100464979): TNF receptor-associated factor 1 [K03172]
* TRAF2 (100474087): TRAF family member-associated NFKB activator [K03173; EC 2.3.2.27]
* TRAF3 (100466406): TNF receptor-associated factor 3-like [K03174]
* TRAF4 (100464464): TNF receptor-associated factor 4 [K09848]
* TRAF5 (100475872): TNF receptor-associated factor 5 [K09849]
* TRAF6 (100483216): TNF receptor-associated factor 6-like [K03175; EC 2.3.2.27]
* MTOR (100471122): mechanistic target of rapamycin (serine/threonine kinase) [K07203; EC 2.7.11.1]
* RPS6KB1 (100484786): ribosomal protein S6 kinase, 70kDa, polypeptide 1 [K04688; EC 2.7.11.1]
* RPS6KB2 (100464998): ribosomal protein S6 kinase, 70kDa, polypeptide 2 [K04688; EC 2.7.11.1]
* BAD (100473937): bcl2 antagonist of cell death-like [K02158]
* FOXO1 (100471182): LOW QUALITY PROTEIN: forkhead box protein O1 [K07201]
* MDM2 (100479481): e3 ubiquitin-protein ligase Mdm2-like [K06643; EC 2.3.2.27]
* TP53 (100468516): cellular tumor antigen p53-like [K04451]
* CDKN1B (100467824): cyclin-dependent kinase inhibitor 1B-like [K06624]
* CDKN1A (100484923): cyclin-dependent kinase inhibitor 1-like [K06625]
* BCR (100468203): breakpoint cluster region protein [K08878; EC 2.7.11.1]
* ABL1 (100466468): c-abl oncogene 1, non-receptor tyrosine kinase [K06619; EC 2.7.10.2]
* CRKL (100466609): crk-like protein-like [K04438]
* CRK (100467322): adapter molecule crk-like [K04438]
* CBL (100470573): Cbl proto-oncogene, E3 ubiquitin protein ligase [K04707; EC 2.3.2.27]
* 100469683: signal transducer and activator of transcription 5A-like [K11223]
* STAT5B (100479246): signal transducer and activator of transcription 5B-like [K11224]
* PIM1 (100464765): serine/threonine-protein kinase pim-1 [K04702; EC 2.7.11.1]
* PIM2 (100478219): serine/threonine-protein kinase pim-2 isoform X2 [K08806; EC 2.7.11.1]
* KNG1 (100482228): kininogen-1-like [K03898]
* EDN1 (100470926): endothelin-1-like [K16366]
* BDKRB1 (100482893): b1 bradykinin receptor-like [K03915]
* BDKRB2 (100482647): b2 bradykinin receptor-like [K03916]
* EDNRA (100474277): endothelin-1 receptor-like [K04197]
* EDNRB (100465526): endothelin B receptor-like [K04198]
* GNAQ (100464853): guanine nucleotide-binding protein G(q) subunit alpha-like [K04634]
* GNA11 (100469689): guanine nucleotide-binding protein subunit alpha-11-like [K04635]
* PLCB1 (100481755): phospholipase C, beta 1 (phosphoinositide-specific) [K05858; EC 3.1.4.11]
* PLCB4 (100480603): phospholipase C, beta 4 [K05858; EC 3.1.4.11]
* PLCB3 (100465232): phospholipase C, beta 3 (phosphatidylinositol-specific) [K05858; EC 3.1.4.11]
* PLCB2 (100474779): phospholipase C, beta 2 [K05858; EC 3.1.4.11]
* PRKCA (100477326): protein kinase C alpha type-like [K02677; EC 2.7.11.13]
* PRKCB (100478007): protein kinase C beta type-like [K02677, K19662; EC 2.7.11.13, 2.7.11.13]
* PRKCG (100484719): protein kinase C gamma type-like [K02677, K19663; EC 2.7.11.13, 2.7.11.13]
* IL2 (100480862): interleukin 2 [K05429]
* IL3 (100473242): interleukin-3-like [K04736]

This pathway is Pathways in cancer - Ailuropoda melanoleuca (giant panda).
KEGG pathway aml05200
Class: Human Diseases > Cancer: overview
